Galactose metabolism in Thermus filiformis

Class: Carbohydrate metabolism. Proteins placed by automatic annotation (unreviewed entries).

Member: UDP-glucose--hexose-1-phosphate uridylyltransferase (EC 2.7.7.12). Genes: THFILI_01165 (A0A0A2WWB8)
  alpha-D-galactose 1-phosphate + UDP-alpha-D-glucose = alpha-D-glucose 1-phosphate + UDP-alpha-D-galactose [RHEA:13989]
